AGORA2 Actinomyces sp HPA0247: Terpenoid backbone biosynthesis
Organism: Actinomyces sp HPA0247
15 reactions and 8 genes.

1. 1-deoxy-D-xylulose 5-phosphate synthase, EC 4.1.3.37
   Glyceraldehyde 3-phosphate + H+ + Pyruvate → CO2 + 1-deoxy-D-xylulose 5-phosphate  (cytosol)
   Genes: HMPREF1478_RS09195
   MetaNetX MNXR55306

2. 1-deoxy-D-xylulose reductoisomerase, reversible, EC 1.1.1.267
   1-deoxy-D-xylulose 5-phosphate + H+ + NADPH ⇌ 2-C-methyl-D-erythritol 4-phosphate + NADP+  (cytosol)
   Genes: HMPREF1478_RS05320
   MetaNetX MNXR1818

3. 2-C-methyl-D-erythritol 4-phosphate cytidylyltransferase, EC 2.7.7.60
   2-C-methyl-D-erythritol 4-phosphate + CTP + H+ → 4-(cytidine 5-diphospho)-2-C-methyl-D-erythritol + Diphosphate  (cytosol)
   Genes: HMPREF1478_RS04455
   MetaNetX MNXR69431

4. 4-(cytidine 5-diphospho)-2-C-methyl-D-erythritol kinase, EC 2.7.1.148
   4-(cytidine 5-diphospho)-2-C-methyl-D-erythritol + ATP → 2-phospho-4-(cytidine 5-diphospho)-2-C-methyl-D-erythritol + ADP + H+  (cytosol)
   Genes: HMPREF1478_RS07395
   MetaNetX MNXR1102

5. 2-C-methyl-D-erythritol 2,4-cyclodiphosphate synthase, EC 4.6.1.12
   2-phospho-4-(cytidine 5-diphospho)-2-C-methyl-D-erythritol → 2-C-methyl-D-erythritol 2,4-cyclodiphosphate + CMP  (cytosol)
   Genes: HMPREF1478_RS04485
   MetaNetX MNXR3474

6. 2C-methyl-D-erythritol 2,4 cyclodiphosphate dehydratase, EC 1.17.7.1
   2-C-methyl-D-erythritol 2,4-cyclodiphosphate + NADH → 1-hydroxy-2-methyl-2-(E)-butenyl 4-diphosphate + H2O + NAD+  (cytosol)
   Genes: HMPREF1478_RS05310
   MetaNetX MNXR55700

7. 1-hydroxy-2-methyl-2-(E)-butenyl 4-diphosphate reductase (dmpp), EC 1.17.1.2
   1-hydroxy-2-methyl-2-(E)-butenyl 4-diphosphate + H+ + NADH → Dimethylallyl diphosphate + H2O + NAD+  (cytosol)
   Genes: HMPREF1478_RS00765
   MetaNetX MNXR68731

8. 4-hydroxy-3-methylbut-2-enyl diphosphate reductase (NADP), reversible, EC 1.17.1.2
   1-hydroxy-2-methyl-2-(E)-butenyl 4-diphosphate + H+ + NADPH ⇌ Dimethylallyl diphosphate + H2O + NADP+  (cytosol)
   Genes: HMPREF1478_RS00765
   MetaNetX MNXR71767

9. 1-hydroxy-2-methyl-2-(E)-butenyl 4-diphosphate reductase (ipdp), EC 1.17.1.2
   1-hydroxy-2-methyl-2-(E)-butenyl 4-diphosphate + H+ + NADH → H2O + Isopentenyl diphosphate + NAD+  (cytosol)
   Genes: HMPREF1478_RS00765
   MetaNetX MNXR55660

10. geranylgeranyltranstransferase, EC 2.5.1.81
   2-trans,6-trans,10-trans-geranylgeranyl diphosphate(3-) + Isopentenyl diphosphate → all-trans-Pentaprenyl diphosphate + Diphosphate  (cytosol)
   Genes: HMPREF1478_RS08040
   MetaNetX MNXR71442

11. trans-pentaprenyltranstransferase, EC 2.5.1.90
   Isopentenyl diphosphate + all-trans-Pentaprenyl diphosphate → all-trans-Hexaprenyl diphosphate + Diphosphate  (cytosol)
   Genes: HMPREF1478_RS08040
   MetaNetX MNXR74519

12. trans-hexaprenyltranstransferase, EC 2.5.1.30
   all-trans-Hexaprenyl diphosphate + Isopentenyl diphosphate → all-trans-Heptaprenyl diphosphate + Diphosphate  (cytosol)
   Genes: HMPREF1478_RS08040
   MetaNetX MNXR69238

13. all-trans-Heptaprenyltransferase, EC 2.5.1.90
   all-trans-Heptaprenyl diphosphate + Isopentenyl diphosphate → all-trans-Octaprenyl diphosphate + Diphosphate  (cytosol)
   Genes: HMPREF1478_RS08040
   MetaNetX MNXR74518

14. All-trans-Octaprenyltransferase
   Isopentenyl diphosphate + all-trans-Octaprenyl diphosphate → all-trans-Nonaprenyl diphosphate; solanesyl diphosphate + Diphosphate  (cytosol)
   Genes: HMPREF1478_RS08040
   MetaNetX MNXR75035

15. isopentenyl-diphosphateNAD(P)+ oxidoreductase, EC 1.17.1.2
   1-hydroxy-2-methyl-2-(E)-butenyl 4-diphosphate + H+ + NADPH → H2O + Isopentenyl diphosphate + NADP+  (cytosol)
   Genes: HMPREF1478_RS00765
   MetaNetX MNXR57060